MapMan bin: Protein biosynthesis > mRNA quality control > Exon Junction complex (EJC) > peripheral components > component PININ
Species: Carpinus fangiana
Database: MapMan bin assignment (PLAZA 5.0)
Identifier: 17.3.1.2.5
Parent bin: Protein biosynthesis > mRNA quality control > Exon Junction complex (EJC) > peripheral components

Genes assigned to this bin (1):
- Cfa005552
